# ABC transporters - Kluyvera intermedia
KEGG pathway kie02010
Organism: Kluyvera intermedia (Prokaryotes > Bacteria > Enterobacteria > Kluyvera)
Derived from the reference map by orthology, which does not show that the pathway is active here.
Class: Environmental Information Processing > Membrane transport

Interactions and regulation (reference wiring, genes placed by orthology)
* Key: -> activation, -| inhibition, => induced expression, =| repressed expression, --- binding, -+- dissociation, ..> indirect effect, -/- lost interaction, ... state change.
* Sulfate/Thiosulfate is linked to the complex of cysA_1 + cysW_2 + cysW_1 + cysP (relation type not given)
* Orthophosphate is linked to the complex of pstB + pstA + pstC + pstS (relation type not given)
* Nitrate/Nitrite/Cyanate is linked to the complex of cmpC + cmpB + nrtA (relation type not given)
* L-Lysine/L-Arginine/L-Ornithine is linked to the complex of argT + hisQ + hisM + hisP (relation type not given)
* L-Glutamine is linked to the complex of glnQ_2 + glnP_2 + glnH_1 (relation type not given)
* Orthophosphoric monoester is linked to the complex of phnC + phnE + phnD (relation type not given)
* L-Histidine is linked to the complex of hisP + hisQ + hisM + hisJ (relation type not given)
* Taurine is linked to the complex of cmpD + ssuC_1 + tauA (relation type not given)
* L-Arginine is linked to the complex of artP + artQ + artM_3 + artI_2 + artJ_1 (relation type not given)
* L-Glutamate/L-Aspartate is linked to the complex of artM_5 + gltK_1 + gltK_2 (relation type not given)
* Spermidine/Putrescine is linked to the complex of potA_2 + potB + ydcV_2 + potD (relation type not given)
* Thiamine is linked to the complex of thiQ + modB_2 + thiB (relation type not given)
* Molybdate is linked to the complex of ykoD + cysA_3 + modB_1 + modA/NCTC12125_01193 [modA] (relation type not given)
* L-Cystine is linked to the complex of artM_1 + yecS + fliY_1 (relation type not given)
* Lipoprotein is linked to the complex of lolD_1 + lolE/lolC_1/lolC_2 (relation type not given)
* Putrescine is linked to the complex of ydcV_3 + potA_3 + potF_2 + potH (relation type not given)
* Lipopolysaccharide is linked to the complex of lptB_4 + lptG + lptF (relation type not given)
* Maltose/Maltodextrin is linked to the complex of malK_1/ugpC_1 + malG + malF + malE (relation type not given)
* Betaine/Choline/L-Proline is linked to the complex of proV + proW + proX_1/proX_3 (relation type not given)
* Betaine/Choline/L-Proline is linked to the complex of cysA_2 + yehY/yehW + opuCC (relation type not given)
* Galactose oligosaccharide/Cyclomaltodextrin/Maltodextrin is linked to malK_1/ugpC_1 (relation type not given)
* L-Valine/L-Leucine/L-Isoleucine is linked to the complex of livF_1/livF_3 + lptB_1/lptB_3 + livH_4/NCTC12125_00815 [livM]/NCTC12125_04193 [livM] + livH_1/livH_3 + livJ_1/livJ_2/livK (relation type not given)
* Melibiose/Raffinose/Isomaltotriose is linked to ugpC_1 (relation type not given)
* Mannitol/D-Sorbitol is linked to malK_1/ugpC_1 (relation type not given)
* D-Methionine is linked to the complex of metN_1/metN_2/metN_3 + metI_1/metI_2/metI_3 + nlpA/metQ_1/metQ_2 (relation type not given)
* Urea is linked to the complex of livF_2 + lptB_2 + NCTC12125_02712 [urtC] + livH_2 + amiC_1 (relation type not given)
* Sucrose/Maltose/alpha,alpha-Trehalose is linked to ugpC_1 (relation type not given)
* Pectate/D-Galacturonate is linked to the complex of ugpC_4 + ycjP_3 + ycjO_2 + yesO_1 group (yesO_1, yesO_6, yesO_2, yesO_4, yesO_5) (relation type not given)
* Oligopeptide is linked to the complex of gsiA_5 + gsiA_4 + oppC_2 + oppB + mppA/oppA_2/oppA_1 (relation type not given)
* Dipeptide/Heme/5-Aminolevulinate is linked to the complex of gsiA_14 + gsiA_12 + dppC + dppB + dppA_3/dppA_1 (relation type not given)
* alpha,alpha-Trehalose/Maltose is linked to malK_1 (relation type not given)
* Glutathione is linked to the complex of gsiA_10 + gsiD + gsiC + gsiB (relation type not given)
* Nickel(2+) is linked to the complex of gsiA_7 + gsiA_6 + nikC + nikB + nikA (relation type not given)
* Cellobiose is linked to ugpC_1 (relation type not given)
* alpha-1,5-L-Arabinobiose/alpha-1,5-L-Arabinotriose/alpha-1,5-L-Arabinotetraose is linked to ugpC_1 (relation type not given)
* Chitobiose is linked to ugpC_1 (relation type not given)
* Fe(III)dicitrate is linked to the complex of yhfQ + fecC + yusV_3 + fecD (relation type not given)
* Phospholipid is linked to the complex of mlaF + mlaE + mlaC + mlaD + mlaB (relation type not given)
* Vitamin B12 is linked to the complex of btuD + btuC + btuF (relation type not given)
* Coelichelin/Fe-enterobactin is linked to the complex of fepB + fepD + yusV_2 + fepG (relation type not given)
* Fe(III)hydroxamate is linked to the complex of fhuD + fhuB + fhuC_2 (relation type not given)
* D-Glucose/D-Mannose is linked to ugpC_1 (relation type not given)
* Zinc cation is linked to the complex of znuC + znuB + znuA (relation type not given)
* L-Arabinose is linked to the complex of araG_1 + rbsC_1 + araF (relation type not given)
* Methyl beta-D-galactoside is linked to the complex of mglA + mglC_1 + mglB (relation type not given)
* D-Xylose is linked to the complex of xylG + xylH + xylF (relation type not given)
* AI-2/D-Ribose/D-Xylose is linked to the complex of rbsA_2/rbsA_4 + rbsC_3/rbsC_2 + rbsB_2/rbsB_3 (relation type not given)
* D-Galactofuranose is linked to the complex of ytfQ + rbsA_1 + yjfF/ytfT (relation type not given)
* Cobalt ion is linked to the complex of cbiQ + cbiM + cbiO + cbiN_1/cbiN_2 (relation type not given)
* Nickel is linked to the complex of cbiQ + cbiM + cbiO (relation type not given)
* Biotin is linked to the complex of NCTC12125_04712 [ecfT] + ecfA1_2 + ecfA1_1 (relation type not given)
* sn-Glycerol 3-phosphate is linked to the complex of ugpC_3 + ycjP_2 + ugpA_3 (relation type not given)

Genes
* cysP (NCTC12125_00272): Thiosulfate-binding protein precursor [K02048]
* sbp (NCTC12125_03902): Sulfate-binding protein precursor [K23163]
* cysW_1 (NCTC12125_00273): Sulfate transport system permease protein CysW [K02046]
* cysW_2 (NCTC12125_00275): Sulfate transport system permease protein CysW [K02047]
* cysA_1 (NCTC12125_00277): Sulfate/thiosulfate import ATP-binding protein CysA [K02045; EC 7.3.2.3]
* nrtA (NCTC12125_01080): Nitrate transport protein NrtA precursor [K15576]
* cmpB (NCTC12125_01081): Bicarbonate transport system permease protein CmpB [K15577]
* cmpC (NCTC12125_01082): Bicarbonate transport ATP-binding protein CmpC [K15578; EC 7.3.2.4]
* tauA (NCTC12125_02685): Sulfate starvation-induced protein 1 [K15551]
* ssuC_1 (NCTC12125_02683): Putative aliphatic sulfonates transport permease protein ssuC [K15552]
* cmpD (NCTC12125_02684): Bicarbonate transport ATP-binding protein CmpD [K10831; EC 7.6.2.7]
* NCTC12125_01193: molybdate ABC transporter periplasmic molybdate-binding protein [K02020]
* modA (NCTC12125_02226): Molybdate-binding periplasmic protein precursor [K02020]
* modB_1 (NCTC12125_02225): Molybdenum transport system permease protein modB [K02018]
* cysA_3 (NCTC12125_02224): Sulfate/thiosulfate import ATP-binding protein CysA [K02017; EC 7.3.2.5]
* ykoD (NCTC12125_02229): Putative HMP/thiamine import ATP-binding protein YkoD [K05776]
* thiB (NCTC12125_02970): Thiamine-binding periplasmic protein precursor [K02064]
* modB_2 (NCTC12125_02971): Molybdenum transport system permease protein modB [K02063]
* thiQ (NCTC12125_02972): Thiamine import ATP-binding protein ThiQ [K02062; EC 7.6.2.15]
* potD (NCTC12125_01778): Spermidine/putrescine-binding periplasmic protein precursor [K11069]
* ydcV_2 (NCTC12125_01777): Inner membrane ABC transporter permease protein ydcV [K11070]
* potB (NCTC12125_01776): Spermidine/putrescine transport system permease protein PotB [K11071]
* potA_2 (NCTC12125_01775): Spermidine/putrescine import ATP-binding protein PotA [K11072; EC 7.6.2.11]
* potF_2 (NCTC12125_02122): Putrescine-binding periplasmic protein precursor [K11073]
* ydcV_3 (NCTC12125_02119): Inner membrane ABC transporter permease protein ydcV [K11074]
* potH (NCTC12125_02120): Putrescine transport system permease protein PotH [K11075]
* potA_3 (NCTC12125_02121): Spermidine/putrescine import ATP-binding protein PotA [K11076; EC 7.6.2.16]
* proX_1 (NCTC12125_01053): Glycine betaine-binding periplasmic protein precursor [K02002]
* proX_3 (NCTC12125_05035): Glycine betaine-binding periplasmic protein precursor [K02002]
* proW (NCTC12125_05036): Glycine betaine/L-proline transport system permease protein proW [K02001]
* proV (NCTC12125_05037): Glycine betaine/L-proline transport ATP-binding protein ProV [K02000; EC 7.6.2.9]
* opuCC (NCTC12125_00531): Osmoprotectant-binding protein [K05845]
* yehY (NCTC12125_00532): Putative osmoprotectant uptake system permease protein yehY [K05846]
* yehW (NCTC12125_00534): Putative osmoprotectant uptake system permease protein yehW [K05846]
* cysA_2 (NCTC12125_00533): Sulfate/thiosulfate import ATP-binding protein CysA [K05847; EC 7.6.2.9]
* malE (NCTC12125_03455): Maltodextrin-binding protein [K10108]
* malF (NCTC12125_03456): Maltose transport system permease protein malF [K10109]
* malG (NCTC12125_03457): Maltose transport system permease protein malG [K10110]
* malK_1 (NCTC12125_03454): Maltose/maltodextrin import ATP-binding protein MalK [K10111; EC 7.5.2.-]
* ugpC_1 (NCTC12125_00999): sn-glycerol-3-phosphate import ATP-binding protein UgpC [K10112; EC 7.5.2.-]
* yesO_1 (NCTC12125_00572): Putative ABC transporter substrate-binding protein yesO [K10192]
* yesO_6 (NCTC12125_04817): Putative ABC transporter substrate-binding protein yesO [K10192]
* yesO_2 (NCTC12125_02144): Putative ABC transporter substrate-binding protein yesO [K10192]
* yesO_4 (NCTC12125_03118): Putative ABC transporter substrate-binding protein yesO [K10192]
* yesO_5 (NCTC12125_03418): Putative ABC transporter substrate-binding protein yesO [K10192]
* ycjO_2 (NCTC12125_04821): Inner membrane ABC transporter permease protein ycjO [K10193]
* ycjP_3 (NCTC12125_04820): Inner membrane ABC transporter permease protein ycjP [K10194]
* ugpC_4 (NCTC12125_04818): sn-glycerol-3-phosphate import ATP-binding protein UgpC [K10195]
* mlaC (NCTC12125_04431): Probable phospholipid-binding protein mlaC precursor [K07323]
* mlaD (NCTC12125_04430): Probable phospholipid ABC transporter-binding protein mlaD [K02067]
* mlaE (NCTC12125_04429): Probable phospholipid ABC transporter permease protein mlaE [K02066]
* mlaB (NCTC12125_04432): Probable phospholipid ABC transporter-binding protein mlaB [K07122]
* mlaF (NCTC12125_04428): Probable phospholipid import ATP-binding protein MlaF [K02065]
* rbsB_2 (NCTC12125_03524): D-ribose-binding periplasmic protein precursor [K10439]
* rbsB_3 (NCTC12125_03749): D-ribose-binding periplasmic protein precursor [K10439]
* rbsC_3 (NCTC12125_03750): Ribose transport system permease protein rbsC [K10440]
* rbsC_2 (NCTC12125_03519): Ribose transport system permease protein rbsC [K10440]
* rbsA_2 (NCTC12125_03520): Ribose import ATP-binding protein RbsA [K10441; EC 7.5.2.7]
* rbsA_4 (NCTC12125_03753): Ribose import ATP-binding protein RbsA [K10441; EC 7.5.2.7]
* rbsD (NCTC12125_03754): D-ribose pyranase [K06726; EC 5.4.99.62]
* araF (NCTC12125_00831): L-arabinose-binding periplasmic protein precursor [K10537]
* rbsC_1 (NCTC12125_00833): Ribose transport system permease protein rbsC [K10538]
* araG_1 (NCTC12125_00832): Arabinose import ATP-binding protein AraG [K10539; EC 7.5.2.12]
* ytfQ (NCTC12125_03246): ABC transporter periplasmic-binding protein ytfQ precursor [K23508]
* yjfF (NCTC12125_03243): Inner membrane ABC transporter permease protein yjfF [K23509]
* ytfT (NCTC12125_03244): Inner membrane ABC transporter permease protein ytfT [K23509]
* rbsA_1 (NCTC12125_03245): Ribose import ATP-binding protein RbsA [K10820; EC 7.5.2.9]
* mglB (NCTC12125_00500): D-galactose/D-glucose-binding protein [K10540]
* mglC_1 (NCTC12125_00502): Galactoside transport system permease protein mglC [K10541]
* mglA (NCTC12125_00501): Galactose/methyl galactoside import ATP-binding protein MglA [K10542; EC 7.5.2.11]
* xylF (NCTC12125_03982): D-xylose-binding periplasmic protein precursor [K10543]
* xylH (NCTC12125_03980): Xylose transport system permease protein xylH [K10544]
* xylG (NCTC12125_03981): Xylose import ATP-binding protein XylG [K10545; EC 7.5.2.10]
* ugpA_3 (NCTC12125_04201): sn-glycerol-3-phosphate transport system permease protein ugpA [K05814]
* ycjP_2 (NCTC12125_04202): Inner membrane ABC transporter permease protein ycjP [K05815]
* ugpC_3 (NCTC12125_04204): sn-glycerol-3-phosphate import ATP-binding protein UgpC [K05816; EC 7.6.2.10]
* pstS (NCTC12125_03779): Phosphate-binding protein pstS precursor [K02040]
* pstC (NCTC12125_03780): Phosphate transport system permease protein pstC [K02037]
* pstA (NCTC12125_03781): Phosphate transport system permease protein pstA [K02038]
* pstB (NCTC12125_03782): Phosphate import ATP-binding protein PstB [K02036; EC 7.3.2.1]
* phnD (NCTC12125_03390): Phosphate-import protein phnD precursor [K02044]
* phnE (NCTC12125_03391): Phosphate-import permease protein phnE [K02042]
* phnC (NCTC12125_03389): Phosphate-import ATP-binding protein PhnC [K02041; EC 7.3.2.2]
* argT (NCTC12125_00367): Lysine-arginine-ornithine-binding periplasmic protein precursor [K10013]
* hisM (NCTC12125_00370): Histidine transport system permease protein hisM [K10015]
* hisQ (NCTC12125_00369): Histidine transport system permease protein hisQ [K10016]
* hisP (NCTC12125_00371): Histidine transport ATP-binding protein HisP [K10017; EC 7.4.2.1]
* hisJ (NCTC12125_00368): Histidine-binding periplasmic protein precursor [K10014]
* glnH_1 (NCTC12125_02175): Glutamine-binding periplasmic protein precursor [K10036]
* glnP_2 (NCTC12125_02176): Glutamine transport system permease protein glnP [K10037]
* glnQ_2 (NCTC12125_02177): Glutamine transport ATP-binding protein GlnQ [K10038; EC 7.4.2.1]
* artJ_1 (NCTC12125_02114): ABC transporter arginine-binding protein 1 precursor [K09996]
* artI_2 (NCTC12125_02110): Putative ABC transporter arginine-binding protein 2 precursor [K09997]
* artM_3 (NCTC12125_02112): Arginine ABC transporter permease protein ArtM [K09998]
* artQ (NCTC12125_02111): Arginine ABC transporter permease protein ArtQ [K09999]
* artP (NCTC12125_02108): Arginine transport ATP-binding protein ArtP [K10000; EC 7.4.2.1]
* gltK_2 (NCTC12125_02327): Glutamate/aspartate transport system permease protein gltK [K10002]
* gltK_1 (NCTC12125_02326): Glutamate/aspartate transport system permease protein gltK [K10003]
* artM_5 (NCTC12125_02328): Arginine transport ATP-binding protein ArtM [K10004; EC 7.4.2.1]
* fliY_1 (NCTC12125_00745): Sulfate starvation-induced protein 7 [K02424]
* yecS (NCTC12125_00801): Inner membrane amino-acid ABC transporter permease protein yecS [K10009]
* artM_1 (NCTC12125_00803): Arginine transport ATP-binding protein ArtM [K10010; EC 7.4.2.1]
* livJ_1 (NCTC12125_00813): Leu/Ile/Val-binding protein precursor [K01999]
* livJ_2 (NCTC12125_04187): Leu/Ile/Val-binding protein precursor [K01999]
* livK (NCTC12125_04190): Leucine-specific-binding protein precursor [K01999]
* livH_1 (NCTC12125_00814): LIV-I protein H [K01997]
* livH_3 (NCTC12125_04191): LIV-I protein H [K01997]
* NCTC12125_00815: leucine/isoleucine/valine transporter permease subunit [K01998]
* livH_4 (NCTC12125_04192): LIV-I protein H [K01998]
* NCTC12125_04193: leucine/isoleucine/valine transporter permease subunit [K01998]
* lptB_1 (NCTC12125_00816): Lipopolysaccharide export system ATP-binding protein LptB [K01995]
* lptB_3 (NCTC12125_04194): Lipopolysaccharide export system ATP-binding protein LptB [K01995]
* livF_1 (NCTC12125_00817): LIV-I protein F [K01996]
* livF_3 (NCTC12125_04195): LIV-I protein F [K01996]
* nlpA (NCTC12125_01872): Lipoprotein 28 precursor [K02073]
* metQ_1 (NCTC12125_02560): D-methionine-binding lipoprotein metQ precursor [K02073]
* metQ_2 (NCTC12125_02826): D-methionine-binding lipoprotein metQ precursor [K02073]
* metI_1 (NCTC12125_01874): D-methionine transport system permease protein metI [K02072]
* metI_2 (NCTC12125_02562): D-methionine transport system permease protein metI [K02072]
* metI_3 (NCTC12125_02825): D-methionine transport system permease protein metI [K02072]
* metN_1 (NCTC12125_01871): Methionine import ATP-binding protein MetN [K02071]
* metN_2 (NCTC12125_02561): Methionine import ATP-binding protein MetN [K02071]
* metN_3 (NCTC12125_02824): Methionine import ATP-binding protein MetN [K02071]
* amiC_1 (NCTC12125_02714): Aliphatic amidase expression-regulating protein [K11959]
* livH_2 (NCTC12125_02713): LIV-I protein H [K11960]
* NCTC12125_02712: leucine/isoleucine/valine transporter permease subunit [K11961]
* lptB_2 (NCTC12125_02711): Lipopolysaccharide export system ATP-binding protein LptB [K11962]
* livF_2 (NCTC12125_02710): LIV-I protein F [K11963]
* mppA (NCTC12125_01565): Periplasmic murein peptide-binding protein precursor [K15580]
* oppA_2 (NCTC12125_01994): Periplasmic oligopeptide-binding protein precursor [K15580]
* oppA_1 (NCTC12125_01113): Periplasmic oligopeptide-binding protein precursor [K15580]
* oppB (NCTC12125_01114): Oligopeptide transport system permease protein oppB [K15581]
* oppC_2 (NCTC12125_01116): Oligopeptide transport system permease protein oppC [K15582]
* gsiA_4 (NCTC12125_01117): Glutathione import ATP-binding protein GsiA [K15583]
* gsiA_5 (NCTC12125_01118): Glutathione import ATP-binding protein GsiA [K10823]
* dppA_3 (NCTC12125_04014): Dipeptide-binding protein [K12368]
* dppA_1 (NCTC12125_01380): Dipeptide-binding protein [K12368]
* dppB (NCTC12125_04015): Dipeptide transport system permease protein dppB [K12369]
* dppC (NCTC12125_04016): Dipeptide transport system permease protein dppC [K12370]
* gsiA_12 (NCTC12125_04017): Glutathione import ATP-binding protein GsiA [K12371]
* gsiA_14 (NCTC12125_04019): Glutathione import ATP-binding protein GsiA [K12372]
* dppA_2 (NCTC12125_01582): Dipeptide-binding protein [K19226]
* sapB (NCTC12125_01583): Peptide transport system permease protein sapB [K19227]
* sapC (NCTC12125_01584): Peptide transport system permease protein sapC [K19228]
* gsiA_8 (NCTC12125_01585): Glutathione import ATP-binding protein GsiA [K19229]
* gsiA_9 (NCTC12125_01586): Glutathione import ATP-binding protein GsiA [K19230]
* nikA (NCTC12125_01443): Nickel-binding periplasmic protein precursor [K15584]
* nikB (NCTC12125_01444): Nickel transport system permease protein nikB [K15585]
* nikC (NCTC12125_01445): Nickel transport system permease protein nikC [K15586]
* gsiA_6 (NCTC12125_01446): Glutathione import ATP-binding protein GsiA [K15587; EC 7.2.2.11]
* gsiA_7 (NCTC12125_01447): Glutathione import ATP-binding protein GsiA [K10824; EC 7.2.2.11]
* gsiB (NCTC12125_02153): Glutathione-binding protein gsiB precursor [K13889]
* gsiC (NCTC12125_02152): Glutathione transport system permease protein gsiC [K13890]
* gsiD (NCTC12125_02151): Glutathione transport system permease protein gsiD [K13891]
* gsiA_10 (NCTC12125_02154): Glutathione import ATP-binding protein GsiA [K13892]
* appA (NCTC12125_00473): Oligopeptide-binding protein AppA precursor [K13893]
* yejB_1 (NCTC12125_00471): Inner membrane ABC transporter permease protein yejB [K13894]
* yejE (NCTC12125_00470): Inner membrane ABC transporter permease protein yejE [K13895]
* gsiA_1 (NCTC12125_00469): Glutathione import ATP-binding protein GsiA [K13896]
* yhfQ (NCTC12125_04068): Putative ABC transporter substrate-binding lipoprotein yhfQ precursor [K23181]
* fecD (NCTC12125_04070): Iron(III) dicitrate transport system permease protein fecD [K23182]
* fecC (NCTC12125_04069): Iron(III) dicitrate transport system permease protein fecC [K23183]
* yusV_3 (NCTC12125_04071): Probable siderophore transport system ATP-binding protein YusV [K23184; EC 7.2.2.18]
* fepB (NCTC12125_02374): Ferrienterobactin-binding periplasmic protein precursor [K23185]
* fepD (NCTC12125_02376): Ferric enterobactin transport system permease protein fepD [K23186]
* fepG (NCTC12125_02377): Ferric enterobactin transport system permease protein fepG [K23187]
* yusV_2 (NCTC12125_02378): Probable siderophore transport system ATP-binding protein YusV [K23188; EC 7.2.2.17, 7.2.2.-]
* fhuD (NCTC12125_02879): Iron(III)-hydroxamate-binding protein fhuD [K23227]
* fhuB (NCTC12125_02878): Iron(III)-hydroxamate import system permease protein fhuB [K23228]
* fhuC_2 (NCTC12125_02880): Iron(3+)-hydroxamate import ATP-binding protein FhuC [K10829; EC 7.2.2.16]
* btuF (NCTC12125_02867): Vitamin B12-binding protein precursor [K06858]
* btuC (NCTC12125_01137): Vitamin B12 import system permease protein BtuC [K06073]
* btuD (NCTC12125_01139): Vitamin B12 import ATP-binding protein BtuD [K06074; EC 7.6.2.8]
* znuA (NCTC12125_00939): High-affinity zinc uptake system protein znuA precursor [K09815]
* znuB (NCTC12125_00937): High-affinity zinc uptake system membrane protein znuB [K09816]
* znuC (NCTC12125_00938): Zinc import ATP-binding protein ZnuC [K09817; EC 7.2.2.20]
* cbiN_1 (NCTC12125_04874): Energy-coupling factor transporter probable substrate-capture protein CbiN [K02009]
* cbiN_2 (NCTC12125_04875): Energy-coupling factor transporter probable substrate-capture protein CbiN [K02009]
* cbiM (NCTC12125_04873): Energy-coupling factor transporter probable substrate-capture protein CbiM [K02007]
* cbiQ (NCTC12125_04876): Energy-coupling factor transporter transmembrane protein CbiQ [K02008]
* cbiO (NCTC12125_04877): Cobalt import ATP-binding protein CbiO [K02006]
* NCTC12125_04712: ABC-type cobalt transport system, permease component CbiQ and related transporters [K16785]
* ecfA1_2 (NCTC12125_04711): Energy-coupling factor transporter ATP-binding protein EcfA [K16786; EC 7.-.-.-]
* ecfA1_1 (NCTC12125_04710): Energy-coupling factor transporter ATP-binding protein EcfA1 [K16787; EC 7.-.-.-]
* lolE (NCTC12125_01781): Lipoprotein-releasing system transmembrane protein lolE [K09808]
* lolC_1 (NCTC12125_01783): Lipoprotein-releasing system transmembrane protein lolC [K09808]
* lolC_2 (NCTC12125_01784): Lipoprotein-releasing system transmembrane protein lolC [K09808]
* lolD_1 (NCTC12125_01782): Lipoprotein-releasing system ATP-binding protein LolD [K09810; EC 7.6.2.-]
* lptF (NCTC12125_03167): Lipopolysaccharide export system permease protein lptF [K07091]
* lptG (NCTC12125_03166): Lipopolysaccharide export system permease protein lptG [K11720]
* lptB_4 (NCTC12125_04422): Lipopolysaccharide export system ATP-binding protein LptB [K06861; EC 7.5.2.5]
* ftsX_1 (NCTC12125_04183): Cell division protein FtsX [K09811]
* ftsX_2 (NCTC12125_04184): Cell division protein FtsX [K09811]
* ftsE_1 (NCTC12125_04181): Cell division ATP-binding protein FtsE [K09812]
* msbA (NCTC12125_02042): Lipid A export ATP-binding/permease protein MsbA [K11085; EC 7.5.2.6]
* yheI (NCTC12125_02581): Probable multidrug resistance ABC transporter ATP-binding/permease protein YheI [K18889]
* mdlB (NCTC12125_02580): Multidrug resistance-like ATP-binding protein MdlB [K18890]
* apxIB (NCTC12125_03382): RTX-I toxin determinant B [K12541]
* NCTC12125_02070: Probable ABC transporter ATP-binding protein HI_0664 [K16012]
* cydD (NCTC12125_02068): ATP-binding/permease protein CydD [K16013]
* macB (NCTC12125_02079): Macrolide export ATP-binding/permease protein MacB [K05685; EC 7.6.2.-]
* yojI (NCTC12125_00445): ABC transporter ATP-binding protein YojI [K06159]
